Pyrroloquinoline quinone biosynthesis in Pelagibacterium luteolum

Class: Cofactor biosynthesis. Proteins placed by automatic annotation (unreviewed entries).

Member: pyrroloquinoline-quinone synthase (EC 1.3.3.11). Genes: pqqC (SAMN04487974_12828, A0A1G8ACJ0)
  6-(2-amino-2-carboxyethyl)-7,8-dioxo-1,2,3,4,7,8-hexahydroquinoline-2,4-dicarboxylate + 3 O2 = pyrroloquinoline quinone + 2 H2O2 + 2 H2O + H(+) [RHEA:10692]
Member: PqqA peptide cyclase (EC 1.21.98.4). Genes: pqqE (SAMN04487974_12826, A0A1G8AC71)
  [PQQ precursor protein] + S-adenosyl-L-methionine = E-Y cross-linked-[PQQ precursor protein] + 5'-deoxyadenosine + L-methionine + H(+) [RHEA:56836]
Other members. Genes: pqqB (SAMN04487974_12829, A0A1G8AC82), SAMN04487974_12827 (A0A1G8ACI4)
